# Nicotinate and nicotinamide metabolism - Pseudolactococcus paracarnosus
KEGG pathway lpaa00760
Organism: Pseudolactococcus paracarnosus (Prokaryotes > Bacteria > Bacilli > Pseudolactococcus)
The steps and any description are KEGG's general ones. This genome's genes are matched to them by orthology.
Class: Metabolism > Metabolism of cofactors and vitamins

[Reactions]
* Nicotinate D-ribonucleotide <=> Deamino-NAD+. ATP + Nicotinate D-ribonucleotide <=> Diphosphate + Deamino-NAD+ (R03005, EC 2.7.7.1, 2.7.7.18). Catalysed by nicotinate-nucleotide adenylyltransferase: nadD (BHS01_09700), BHS01_00520; HTH-type transcriptional regulator, transcriptional repressor of NAD biosynthesis genes: BHS01_09225.
* Deamino-NAD+ => NAD+. ATP + Deamino-NAD+ + Ammonia <=> AMP + Diphosphate + NAD+ (R00189, EC 6.3.1.5). Catalysed by NAD+ synthase: BHS01_09705.
* Nicotinate D-ribonucleotide <=> Nicotinate. Nicotinate D-ribonucleotide + Diphosphate + ADP + Orthophosphate <=> Nicotinate + 5-Phospho-alpha-D-ribose 1-diphosphate + ATP + H2O + H+ (R01724, EC 6.3.4.21). Catalysed by nicotinate phosphoribosyltransferase: BHS01_09710.
* Nicotinate D-ribonucleoside <=> Nicotinate. Nicotinate D-ribonucleoside + Orthophosphate <=> Nicotinate + alpha-D-Ribose 1-phosphate + H+ (R02295, EC 2.4.2.1). Catalysed by purine-nucleoside phosphorylase: BHS01_04240.
* Deamino-NAD+ => Nicotinate D-ribonucleotide. Deamino-NAD+ + H2O <=> AMP + Nicotinate D-ribonucleotide (R03004, EC 3.6.1.22). Catalysed by NAD+ diphosphatase: BHS01_05185.
* NAD+ => Nicotinamide D-ribonucleotide. NAD+ + H2O <=> AMP + Nicotinamide D-ribonucleotide (R00103, EC 3.6.1.22). Catalysed by NAD+ diphosphatase: BHS01_05185.
* Nicotinamide D-ribonucleotide <=> NAD+. ATP + Nicotinamide D-ribonucleotide <=> Diphosphate + NAD+ (R00137, EC 2.7.7.1, 2.7.7.18). Catalysed by nicotinate-nucleotide adenylyltransferase: nadD, BHS01_00520; HTH-type transcriptional regulator, transcriptional repressor of NAD biosynthesis genes: BHS01_09225.
* NAD+ => NADP+. ATP + NAD+ <=> ADP + NADP+ (R00104, EC 2.7.1.23). Catalysed by NAD+ kinase: BHS01_08800.
* Nicotinamide-beta-riboside <=> Nicotinamide. Nicotinamide-beta-riboside + Orthophosphate <=> Nicotinamide + alpha-D-Ribose 1-phosphate (R02294, EC 2.4.2.1). Catalysed by purine-nucleoside phosphorylase: BHS01_04240.
* Nicotinamide-beta-riboside => Nicotinamide D-ribonucleotide. ATP + Nicotinamide-beta-riboside <=> ADP + Nicotinamide D-ribonucleotide (R02324, EC 2.7.1.22). Catalysed by HTH-type transcriptional regulator, transcriptional repressor of NAD biosynthesis genes: BHS01_09225.
